A KEGG organism pathway
Organism: Pectobacterium versatile (Prokaryotes > Bacteria > Enterobacteria > Pectobacterium)
The steps and any description are KEGG's general ones. This genome's genes are matched to them by orthology.

[Reactions]
* 4-Hydroxy-2-oxopentanoate => Acetaldehyde. Acetaldehyde + Pyruvate <=> 4-Hydroxy-2-oxopentanoate (R00750, EC 4.1.3.39). Catalysed by 4-hydroxy 2-oxovalerate aldolase: nifV (OA04_15080).
* Phenyllactate <=> Phenylpyruvate. Phenyllactate + NAD+ <=> Phenylpyruvate + NADH + H+ (R01370, EC 1.1.1.237). Catalysed by hydroxycarboxylate dehydrogenase B: OA04_24140, OA04_28810.
* Phenylpyruvate <=> L-Phenylalanine. L-Phenylalanine + 2-Oxoglutarate <=> Phenylpyruvate + L-Glutamate (R00694, EC 2.6.1.1, 2.6.1.57, 2.6.1.9). Catalysed by aspartate aminotransferase: aatA (OA04_09390); aspartate aminotransferase: aspC (OA04_24840); histidinol-phosphate aminotransferase: hisC (OA04_25320); aromatic-amino-acid transaminase: tyrB (OA04_37560).
* D-Phenylalanine => Phenylpyruvate. D-Phenylalanine + H2O + Quinone <=> Phenylpyruvate + Ammonia + Hydroquinone (R01374, EC 1.4.5.1). Catalysed by D-amino-acid dehydrogenase: dadA (OA04_23050).
* D-Phenylalanine <=> Phenylpyruvate. D-Phenylalanine + 2-Oxoglutarate <=> Phenylpyruvate + D-Glutamate (R01582, EC 2.6.1.21). Catalysed by D-alanine transaminase: dat_2 (OA04_31180).
* L-Phenylalanine => 2-Phenylacetamide. L-Phenylalanine + Oxygen <=> 2-Phenylacetamide + CO2 (R00698, EC 1.11.1.21). Catalysed by catalase-peroxidase: katB (OA04_18520).
* Phenyllactate <=> Phenylpyruvate. Phenyllactate + NADP+ <=> Phenylpyruvate + NADPH + H+ (R01371, EC 1.1.1.237). Catalysed by hydroxycarboxylate dehydrogenase B: OA04_24140, OA04_28810.

This pathway is Phenylalanine metabolism - Pectobacterium versatile.
KEGG pathway pvz00360
Class: Metabolism > Amino acid metabolism
